Biotin metabolism - Rhodoferax mekongensis
KEGG pathway rmk00780
Organism: Rhodoferax mekongensis (Prokaryotes > Bacteria > Betaproteobacteria > Rhodoferax)
Derived from the reference map by orthology, which does not show that the pathway is active here.
Class: Metabolism > Metabolism of cofactors and vitamins

Biotin (vitamin H or vitamin B7) is the essential cofactor of biotin-dependent carboxylases, such as pyruvate carboxylase and acetyl-CoA carboxylase. Mammals cannot synthesize biotin, while in bacteria, fungi, and plants it is synthesized from pimelate thioester through different pathways. In E. coli and many organisms, pimelate thioester is derived from malonyl-ACP. The pathway starts with the methylation to malonyl-ACP methyl ester, followed by the fatty acid chain elongation cycle to form pimeloyl-ACP methyl ester, which is then demethylated to form pimeloyl-ACP. Pimeloyl-ACP is converted to biotin through the final four steps in the biotin bicyclic ring assembly, which are conserved among biotin-producing organisms. In B. subtilis, biotin is derived from pimeloyl-ACP formed by oxidative cleavage of long-chain acyl-ACPs. Some bacteria synthesize biotin from pimeloyl-CoA derived from pimelate. Biotin is covalently attached to biotin-dependent carboxylase by biotin protein ligase, also known as holocarboxylase synthase in mammals, to form an active holocarboxylase. After degradation of the biotinylated carboxylase into biocytin, it is further degraded by biotinidase to release free biotin, which is recycled in holocarboxylase synthesis. Biotin is catabolized by beta-oxidation of the valeric acid side chain or oxidation of sulfur in the heterocyclic ring.

## Pimeloyl-ACP biosynthesis, BioC-BioH pathway, malonyl-ACP => pimeloyl-ACP (module M00572, partly present)
1) Malonyl-[acyl-carrier protein] => Malonyl-[acp] methyl ester. S-Adenosyl-L-methionine + Malonyl-[acyl-carrier protein] <=> S-Adenosyl-L-homocysteine + Malonyl-[acp] methyl ester (R09543, EC 2.1.1.197). Catalysed by malonyl-CoA O-methyltransferase: RAN89_06530.
2) Malonyl-[acp] methyl ester => 3-Ketoglutaryl-[acp] methyl ester. Malonyl-[acp] methyl ester + Malonyl-[acyl-carrier protein] <=> 3-Ketoglutaryl-[acp] methyl ester + CO2 + Acyl-carrier protein (R10115, EC 2.3.1.179). Catalysed by 3-oxoacyl-[acyl-carrier-protein] synthase II: fabF (RAN89_08855).
3) 3-Ketoglutaryl-[acp] methyl ester => 3-Hydroxyglutaryl-[acp] methyl ester. 3-Ketoglutaryl-[acp] methyl ester + NADPH + H+ <=> 3-Hydroxyglutaryl-[acp] methyl ester + NADP+ (R10116, EC 1.1.1.100). Catalysed by 3-oxoacyl-[acyl-carrier protein] reductase: RAN89_08290, fabG (RAN89_08845).
4) 3-Hydroxyglutaryl-[acp] methyl ester => Enoylglutaryl-[acp] methyl ester. 3-Hydroxyglutaryl-[acp] methyl ester <=> Enoylglutaryl-[acp] methyl ester + H2O (R10117, EC 4.2.1.59). Catalysed by 3-hydroxyacyl-[acyl-carrier-protein] dehydratase: fabZ (RAN89_09885).
5) Enoylglutaryl-[acp] methyl ester => Glutaryl-[acp] methyl ester. Enoylglutaryl-[acp] methyl ester + NADPH + H+ <=> Glutaryl-[acp] methyl ester + NADP+ (R10118, EC 1.3.1.10). Catalysed by enoyl-[acyl-carrier protein] reductase I: fabI (RAN89_11885).
6) Glutaryl-[acp] methyl ester => 3-Ketopimeloyl-[acp] methyl ester. Glutaryl-[acp] methyl ester + Malonyl-[acyl-carrier protein] <=> 3-Ketopimeloyl-[acp] methyl ester + CO2 + Acyl-carrier protein (R10119, EC 2.3.1.179). Catalysed by 3-oxoacyl-[acyl-carrier-protein] synthase II: fabF.
7) 3-Ketopimeloyl-[acp] methyl ester => 3-Hydroxypimeloyl-[acp] methyl ester. 3-Ketopimeloyl-[acp] methyl ester + NADPH + H+ <=> 3-Hydroxypimeloyl-[acp] methyl ester + NADP+ (R10120, EC 1.1.1.100). Catalysed by 3-oxoacyl-[acyl-carrier protein] reductase: RAN89_08290, fabG.
8) 3-Hydroxypimeloyl-[acp] methyl ester => Enoylpimeloyl-[acp] methyl ester. 3-Hydroxypimeloyl-[acp] methyl ester <=> Enoylpimeloyl-[acp] methyl ester + H2O (R10121, EC 4.2.1.59). Catalysed by 3-hydroxyacyl-[acyl-carrier-protein] dehydratase: fabZ.
9) Enoylpimeloyl-[acp] methyl ester => Pimeloyl-[acyl-carrier protein] methyl ester. Enoylpimeloyl-[acp] methyl ester + NADPH + H+ <=> Pimeloyl-[acyl-carrier protein] methyl ester + NADP+ (R10122, EC 1.3.1.10). Catalysed by enoyl-[acyl-carrier protein] reductase I: fabI.
10) Pimeloyl-[acyl-carrier protein] methyl ester => Pimeloyl-[acyl-carrier protein]. Reaction R09725. No gene is listed for this step.

## Further reactions
* Biotin => Biotinyl-5'-AMP. ATP + Biotin <=> Diphosphate + Biotinyl-5'-AMP (R01074, EC 6.3.4.15). Catalysed by BirA family transcriptional regulator, biotin operon repressor / biotin---[acetyl-CoA-carboxylase] ligase: RAN89_03720.
* Biotinyl-5'-AMP => Holo-[carboxylase]. Biotinyl-5'-AMP + Apo-[carboxylase] <=> AMP + Holo-[carboxylase] (R05145, EC 6.3.4.15). Catalysed by BirA family transcriptional regulator, biotin operon repressor / biotin---[acetyl-CoA-carboxylase] ligase: RAN89_03720.
